# Aminobenzoate degradation - Vibrio scophthalmi
KEGG pathway vsc00627
Organism: Vibrio scophthalmi (Prokaryotes > Bacteria > other Gammaproteobacteria > Vibrio)
Projected from a reference pathway through KEGG orthologs, so not all of it need apply to this organism.
Class: Metabolism > Xenobiotics biodegradation and metabolism

Reactions:
Benzoyl phosphate => Benzoate. Benzoyl phosphate + H2O <=> Benzoate + Orthophosphate (R01421, EC 3.6.1.7). Catalysed by acylphosphatase: acyP (VSVS12_01645).
Phenol => 4-Hydroxybenzoate. 4-Hydroxybenzoate <=> Phenol + CO2 (R01238, EC 4.1.1.61). Catalysed by flavin prenyltransferase: ubiX (VSVS12_02860).
Benzamide => Benzoate. Benzamide + H2O <=> Benzoate + Ammonia (R05590, EC 3.5.1.4). Catalysed by amidase: amiE (VSVS12_01496).
